# Glt8d2
Organism: Mus musculus (translated from human by orthology)
Evidence: text mining, prediction, high-throughput screens or automatic expansion of pathway diagrams; not curated as such by hand
Identifier: E9QLV1

Text-mined or predicted regulation:
- Transcription factors without a cited paper, each regulates transcription of Glt8d2: Cbx2 [ReMap, DoRothEA confidence D]; Ctcf, Egr1, Runx1, Sox2, Stat1 [PAZAR, DoRothEA confidence D]; Usf2 [HOCOMOCO, JASPAR, ReMap, DoRothEA confidence C]